Fatty acid biosynthesis in Streptomyces arboris

Class: Lipid metabolism. Proteins placed by automatic annotation (unreviewed entries).

Member: beta-ketoacyl-[acyl-carrier-protein] synthase III (EC 2.3.1.180). Genes: fabH (F5983_30660, A0A5N5EIL5), fabH (F5983_01135, A0A5N5EWJ3)
  malonyl-[ACP] + acetyl-CoA + H(+) = 3-oxobutanoyl-[ACP] + CO2 + CoA [RHEA:12080]
Member: beta-ketoacyl-[acyl-carrier-protein] synthase III (EC 2.3.1.180); branched-chain beta-ketoacyl-[acyl-carrier-protein] synthase (EC 2.3.1.300). Genes: fabH (F5983_13605, A0A5N5ELZ0)
  malonyl-[ACP] + acetyl-CoA + H(+) = 3-oxobutanoyl-[ACP] + CO2 + CoA [RHEA:12080]
  2-methylpropanoyl-CoA + malonyl-[ACP] + H(+) = 4-methyl-3-oxopentanoyl-[ACP] + CO2 + CoA [RHEA:42268]
  3-methylbutanoyl-CoA + malonyl-[ACP] + H(+) = 5-methyl-3-oxohexanoyl-[ACP] + CO2 + CoA [RHEA:42272]
  (2S)-2-methylbutanoyl-CoA + malonyl-[ACP] + H(+) = (4S)-4-methyl-3-oxohexanoyl-[ACP] + CO2 + CoA [RHEA:42276]
Member: 3-oxoacyl-[acyl-carrier-protein] reductase (EC 1.1.1.100). Genes: fabG (F5983_12335, A0A5N5EUJ9)
  a (3R)-hydroxyacyl-[ACP] + NADP(+) = a 3-oxoacyl-[ACP] + NADPH + H(+) [RHEA:17397]
Member: beta-ketoacyl-[acyl-carrier-protein] synthase I (EC 2.3.1.41); beta-ketoacyl-[acyl-carrier-protein] synthase II (EC 2.3.1.179). Genes: fabF (F5983_01125, A0A5N5ETM2)
  a fatty acyl-[ACP] + malonyl-[ACP] + H(+) = a 3-oxoacyl-[ACP] + holo-[ACP] + CO2 [RHEA:22836]
  (9Z)-hexadecenoyl-[ACP] + malonyl-[ACP] + H(+) = 3-oxo-(11Z)-octadecenoyl-[ACP] + holo-[ACP] + CO2 [RHEA:55040]
Other members. Genes: acpP (F5983_01130, A0A5N5EZL5)
